A KEGG organism pathway
Organism: Halobacteriovorax marinus (Prokaryotes > Bacteria > Bdellovibrionota > Halobacteriovorax)
Genes are placed on KEGG's reference pathway by orthology. The organism may not use every step.

[Reaction sequence 1 (genes listed for only part of it)]
1. Chorismate <=> Isochorismate (R01717, EC 5.4.4.2). Catalysed by menaquinone-specific isochorismate synthase: menF (BMS_1662).
2. Isochorismate => 2-Succinyl-5-enolpyruvyl-6-hydroxy-3-cyclohexene-1-carboxylate. Isochorismate + 2-Oxoglutarate <=> 2-Succinyl-5-enolpyruvyl-6-hydroxy-3-cyclohexene-1-carboxylate + CO2 (R08165, EC 2.2.1.9). Catalysed by 2-succinyl-5-enolpyruvyl-6-hydroxy-3-cyclohexene-1-carboxylate synthase: menD (BMS_1661).
3. 2-Succinyl-5-enolpyruvyl-6-hydroxy-3-cyclohexene-1-carboxylate => (1R,6R)-6-Hydroxy-2-succinylcyclohexa-2,4-diene-1-carboxylate. Reaction R08166. No gene is listed for this step.
4. (1R,6R)-6-Hydroxy-2-succinylcyclohexa-2,4-diene-1-carboxylate => 2-Succinylbenzoate. 2-Succinylbenzoate + H2O <=> (1R,6R)-6-Hydroxy-2-succinylcyclohexa-2,4-diene-1-carboxylate (R04031, EC 4.2.1.113). Catalysed by o-succinylbenzoate synthase: BMS_1659.
5. 2-Succinylbenzoate => 2-Succinylbenzoyl-CoA. ATP + 2-Succinylbenzoate + CoA <=> AMP + Diphosphate + 2-Succinylbenzoyl-CoA (R04030, EC 6.2.1.26). Catalysed by o-succinylbenzoate---CoA ligase: BMS_1649.
6. 2-Succinylbenzoyl-CoA <=> 1,4-Dihydroxy-2-naphthoyl-CoA. 2-Succinylbenzoyl-CoA <=> 1,4-Dihydroxy-2-naphthoyl-CoA + H2O (R07263, EC 4.1.3.36). Catalysed by naphthoate synthase: menB (BMS_2318).
7. 1,4-Dihydroxy-2-naphthoyl-CoA => 1,4-Dihydroxy-2-naphthoate. 1,4-Dihydroxy-2-naphthoyl-CoA + H2O <=> 1,4-Dihydroxy-2-naphthoate + CoA (R07262, EC 3.1.2.28). Catalysed by 1,4-dihydroxy-2-naphthoyl-CoA hydrolase: BMS_3336.
8. 1,4-Dihydroxy-2-naphthoate + all-trans-Polyprenyl diphosphate => Demethylmenaquinol. all-trans-Polyprenyl diphosphate + 1,4-Dihydroxy-2-naphthoate <=> Demethylmenaquinol + Diphosphate + CO2 (R10757, EC 2.5.1.74). Catalysed by 1,4-dihydroxy-2-naphthoate polyprenyltransferase: menA (BMS_1660).
9. Demethylmenaquinol => Menaquinol. Demethylmenaquinol + S-Adenosyl-L-methionine <=> Menaquinol + S-Adenosyl-L-homocysteine (R09736, EC 2.1.1.163). Catalysed by demethylmenaquinone methyltransferase / 2-methoxy-6-polyprenyl-1,4-benzoquinol methylase: ubiE (BMS_1663).

[Further reactions]
2-Methoxy-6-all-trans-polyprenyl-1,4-benzoquinol => 5-Methoxy-2-methyl-3-(all-trans-polyprenyl)benzene-1,4-diol. S-Adenosyl-L-methionine + 2-Methoxy-6-all-trans-polyprenyl-1,4-benzoquinol <=> S-Adenosyl-L-homocysteine + 5-Methoxy-2-methyl-3-(all-trans-polyprenyl)benzene-1,4-diol (R09737, EC 2.1.1.201). Catalysed by demethylmenaquinone methyltransferase / 2-methoxy-6-polyprenyl-1,4-benzoquinol methylase: ubiE.
Phylloquinone => Phylloquinol. Phylloquinone + NADH + H+ <=> Phylloquinol + NAD+ (R03816, EC 1.6.5.2). Catalysed by NAD(P)H dehydrogenase (quinone): BMS_2819.
Menaquinone => Menaquinol. Menaquinone + H+ + NADH <=> Menaquinol + NAD+ (R02964, EC 1.6.5.2). Catalysed by NAD(P)H dehydrogenase (quinone): BMS_2819.
3-(4-Hydroxyphenyl)pyruvate => Homogentisate. 3-(4-Hydroxyphenyl)pyruvate + Oxygen <=> Homogentisate + CO2 (R02521, EC 1.13.11.27). Catalysed by 4-hydroxyphenylpyruvate dioxygenase: BMS_1999.
2-Polyprenyl-6-methoxy-1,4-benzoquinone + S-Adenosyl-L-methionine <=> 2-Polyprenyl-3-methyl-6-methoxy-1,4-benzoquinone + S-Adenosyl-L-homocysteine (R08774). Catalysed by demethylmenaquinone methyltransferase / 2-methoxy-6-polyprenyl-1,4-benzoquinol methylase: ubiE.

The pathway described above: Ubiquinone and other terpenoid-quinone biosynthesis - Halobacteriovorax marinus
KEGG pathway bmx00130
Class: Metabolism > Metabolism of cofactors and vitamins
